L-lysine degradation via saccharopine pathway in Periconia macrospinosa

Class: Amino-acid degradation. Proteins placed by automatic annotation (unreviewed entries).

Other members. Genes: DM02DRAFT_609318 (A0A2V1EA91)
